MapMan bin: Cellular respiration > tricarboxylic acid cycle > isocitrate dehydrogenase heterodimer
Species: Sorghum bicolor
Database: MapMan bin assignment (PLAZA 5.0)
Identifier: 2.3.3
Parent bin: Cellular respiration > tricarboxylic acid cycle
Child terms with annotated genes: Cellular respiration > tricarboxylic acid cycle > isocitrate dehydrogenase heterodimer > catalytic component (1); Cellular respiration > tricarboxylic acid cycle > isocitrate dehydrogenase heterodimer > regulatory component (2)

Cellular respiration > tricarboxylic acid cycle > isocitrate dehydrogenase heterodimer > catalytic component (1):
LOC8074533

Cellular respiration > tricarboxylic acid cycle > isocitrate dehydrogenase heterodimer > regulatory component (2):
- LOC110436564 (isocitrate dehydrogenase [NAD] regulatory subunit 1, mitochondrial-like)
- LOC8056475 (isocitrate dehydrogenase [NAD] regulatory subunit 1, mitochondrial)
